A KEGG organism pathway
Organism: Mesoterricola silvestris (Prokaryotes > Bacteria > Acidobacteriota > Mesoterricola)
The steps and any description are KEGG's general ones. This genome's genes are matched to them by orthology.
Only part of this genome's gene assignments is listed here.

Genes:
  glyA1 (METEAL_24800): 2-amino-3-ketobutyrate CoA ligase [K00654; EC 2.3.1.50]
  srfJ (METEAL_10420): glycosyl hydrolase [K01201; EC 3.2.1.45]
  METEAL_32900: aminopeptidase [K01372; EC 3.4.22.40]
  METEAL_06250: histidine ammonia-lyase [K01745; EC 4.3.1.3]
  hutH (METEAL_18080): histidine ammonia-lyase [K01745; EC 4.3.1.3]

This pathway is Cornified envelope formation - Mesoterricola silvestris.
KEGG pathway msil04382
Class: Organismal Systems > Development and regeneration
